Pathway: Efferocytosis - Pyxicephalus adspersus (African bullfrog)
KEGG pathway pads04148
Organism: Pyxicephalus adspersus (African bullfrog) (Eukaryotes > Animals > Amphibians > Anura)
Genes are placed on KEGG's reference pathway by orthology. The organism may not use every step.
Only part of this genome's gene assignments is listed here.
Class: Cellular Processes > Transport and catabolism

[Interactions and regulation (reference wiring, genes placed by orthology)]
140321132 [CASP3]/140327009 [CASP3] activates XKR9.
140321132 [CASP3]/140327009 [CASP3] inhibits ATP8A2 group (ATP8A2, ATP11B, ATP11A, ATP11C, 140327097 [DRS2]).
XKR9 binds BSG.
XKR9 changes state to Phosphatidylserine.
Phosphatidylserine binds MFGE8, GAS6, PROS1, ADGRB1 and STAB1/STAB2.
MFGE8 binds ITGAV.
ITGAV binds ITGB3/ITGB5.
ITGB3/ITGB5 binds PTK2.
PTK2 phosphorylates BCAR1.
BCAR1 binds CRKL/CRK.
CRKL/CRK activates 140339922 [DOCK1] by binding.
140339922 [DOCK1] activates RAC1.
RAC1 activates ABCA1.
GAS6 binds MERTK, AXL and TYRO3.
MERTK indirectly activates MAPK1.
MAPK1 indirectly induces expression of PTGS2 and ATP2A3/ATP2A2/ATP2A1.
PTGS2 indirectly activates Prostaglandin E2.
Prostaglandin E2 activates PTGER4/140341970 [PTGER2].
PTGER4/140341970 [PTGER2] indirectly activates CREB1.
CREB1 induces expression of TGFB1.
ATP2A3/ATP2A2/ATP2A1 indirectly inhibits CAMK2A group (CAMK2A, CAMK2D, CAMK2G, 140324814 [CAMK2]).
CAMK2A group phosphorylates 140324054 [P38].
140324054 [P38] phosphorylates MAPKAPK2.
MAPKAPK2 changes state to ALOX5 (phosphorylation).
AXL binds ELMO1.
ELMO1 binds 140339922 [DOCK1].
TYRO3 binds ELMO1.
PROS1 binds MERTK and TYRO3.
ADGRB1 binds ELMO1.
STAB1/STAB2 binds GULP1.
GULP1 activates RAC1.
ATP8A2 group binds CDC50A/140335952 [TMEM30]/140344460 [TMEM30].
ATP8A2 group changes state to Phosphatidylserine.
ATP binds P2RY12.
UTP binds P2RY12.
Sphingosine 1-phosphate binds S1PR1.
S1PR1 activates NFATC2 group (NFATC2, NFATC1, NFATC3, NFATC4).
NFATC2 group induces expression of HIF1A/ARNT.
HIF1A/ARNT induces expression of EPO.
EPO binds EPOR.
EPOR activates JAK2.
JAK2 phosphorylates MAPK1.
MAPK1 activates CEBPB.
CEBPB induces expression of PPARG.
PPARG binds RXRA.
PPARG induces expression of MERTK, GAS6, MFGE8 and CD36.
THBS1 binds CD36.
CD36 indirectly activates MAP2K1.
MAP2K1 phosphorylates MAPK1.
ANO6 group (ANO6, ANO3, ANO4, ANO5, ANO7, ANO9) changes state to Phosphatidylserine.
CALR/140336191 [CALR] binds LRP1 and C1QB/140341160 [C1QA].
C1QB/140341160 [C1QA] binds LRP1 and SCARF1.
LRP1 binds GULP1.
SCARF1 binds GULP1.
PECAM1 binds PECAM1.
ADAM17 group (ADAM17, ADAM10, ADAM9, 140327583 [ADAM10], 140339409 [ADAM9]) inhibits MERTK.
MEGF11/MEGF10 binds C1QB/140341160 [C1QA] and GULP1.
RAB5A group (RAB5A, RAB5B, RAB5C, 140335729 [RAB5B]) binds TGFBRAP1 group (TGFBRAP1, VPS8, VPS11, VPS16, VPS18, VPS33A).
S-Adenosyl-L-methionine activates DNMT3A/140329435 [DNMT3].
DNMT3A/140329435 [DNMT3] indirectly inhibits DUSP16 group (DUSP16, DUSP4, DUSP5, 140336955 [DUSP2S], 140340514 [DUSP2S]).
DUSP16 group inhibits MAPK1.
SLC66A1/140328432 [PQLC2] changes state to L-Arginine.
VPS11 group (VPS11, VPS16, VPS18, VPS33A, VPS39, VPS41) binds RAB7A/140344432 [RAB7A].
NR1H2 induces expression of ABCA1 and TGFB1.
PLA2G15 activates PPARD/PPARG.

[Genes]
UQCRFS1 (140338257): ubiquinol-cytochrome c reductase iron-sulfur subunit [K00411; EC 7.1.1.8]
ALOX5 (140340153): arachidonate 5-lipoxygenase [K00461; EC 1.13.11.34]
ARG1 (140328950): arginase [K01476; EC 3.5.3.1]
ARG2 (140342175): arginase [K01476; EC 3.5.3.1]
ODC1 (140328158): ornithine decarboxylase [K01581; EC 4.1.1.17]
AZIN2 (140335365): ornithine decarboxylase [K01581; EC 4.1.1.17]
140321132: caspase-3-like [K02187; EC 3.4.22.56]
140327009: caspase-3-like [K02187; EC 3.4.22.56]
PANX1 (140324605): pannexin 1 [K03443]
PROS1 (140335975): protein S [K03908]
140341160: complement C1q subcomponent subunit A [K03986]
C1QB (140340203): complement C1q subcomponent subunit B [K03987]
140341970: prostaglandin E receptor 2 [K04259]
PTGER4 (140334325): prostaglandin E receptor 4 [K04261]
S1PR1 (140336716): sphingosine 1-phosphate receptor 1 [K04288]
P2RY12 (140328403): P2Y purinoceptor 12 [K04298]
MAP2K1 (140324577): mitogen-activated protein kinase kinase 1 [K04368; EC 2.7.12.2]
MAPK1 (140333761): mitogen-activated protein kinase 1/3 [K04371; EC 2.7.11.24]
RAC1 (140335932): Ras-related C3 botulinum toxin substrate 1 [K04392]
140322235: caspase 7 [K04397; EC 3.4.22.60]
CASP7 (140339258): caspase 7 [K04397; EC 3.4.22.60]
CRKL (140333719): C-crk adapter molecule crk [K04438]
CRK (140343065): C-crk adapter molecule crk [K04438]
140324054: mitogen-activated protein kinase 12-like [K04441; EC 2.7.11.24]
MAPKAPK2 (140331065): mitogen-activated protein kinase-activated protein kinase 2 [K04443; EC 2.7.11.1]
NFATC1 (140330942): nuclear factor of activated T-cells, cytoplasmic 1 [K04446]
JAK2 (140326029): Janus kinase 2 [K04447; EC 2.7.10.2]
DUSP16 (140323161): dual specificity protein phosphatase [K04459; EC 3.1.3.16, 3.1.3.48]
DUSP4 (140326554): dual specificity protein phosphatase [K04459; EC 3.1.3.16, 3.1.3.48]
140336955: dual specificity protein phosphatase [K04459; EC 3.1.3.16, 3.1.3.48]
DUSP5 (140339255): dual specificity protein phosphatase [K04459; EC 3.1.3.16, 3.1.3.48]
140340514: dual specificity protein phosphatase [K04459; EC 3.1.3.16, 3.1.3.48]
PPARD (140338524): peroxisome proliferator-activated receptor delta [K04504]
CAMK2A (140323474): calcium/calmodulin-dependent protein kinase (CaM kinase) II [K04515; EC 2.7.11.17]
140324814: calcium/calmodulin-dependent protein kinase (CaM kinase) II [K04515; EC 2.7.11.17]
CAMK2D (140326811): calcium/calmodulin-dependent protein kinase (CaM kinase) II [K04515; EC 2.7.11.17]
CAMK2G (140340027): calcium/calmodulin-dependent protein kinase (CaM kinase) II [K04515; EC 2.7.11.17]
LRP1 (140321582): low-density lipoprotein receptor-related protein 1 (alpha-2-macroglobulin receptor) [K04550]
ADGRB1 (140330440): adhesion G protein-coupled receptor B1 [K04596]
SPHK1 (140325820): sphingosine kinase [K04718; EC 2.7.1.91]
SPHK2 (140341367): sphingosine kinase [K04718; EC 2.7.1.91]
EPOR (140322882): erythropoietin receptor [K05079]
AXL (140342976): AXL receptor tyrosine kinase [K05115; EC 2.7.10.1]
TYRO3 (140341915): TYRO3 protein tyrosine kinase 3 [K05116; EC 2.7.10.1]
MERTK (140329273): c-mer proto-oncogene tyrosine kinase [K05117; EC 2.7.10.1]
EPO (140322676): erythropoietin [K05437]
GAS6 (140324710): growth arrest-specific 6 [K05464]
ABCA1 (140326079): ATP-binding cassette, subfamily A (ABC1), member 1 [K05641]
PTK2 (140330478): focal adhesion kinase 1 [K05725; EC 2.7.10.2]
BCAR1 (140338612): breast cancer anti-estrogen resistance 1 [K05726]
ATP2A3 (140326527): P-type Ca2+ transporter type 2A [K05853; EC 7.2.2.10]
ATP2A2 (140333893): P-type Ca2+ transporter type 2A [K05853; EC 7.2.2.10]
ATP2A1 (140334995): P-type Ca2+ transporter type 2A [K05853; EC 7.2.2.10]
CREB1 (140335772): cyclic AMP-responsive element-binding protein 1 [K05870]
ADAM17 (140328165): disintegrin and metalloproteinase domain-containing protein 17 [K06059; EC 3.4.24.86]
PLA2G15 (140338672): lysophospholipase III [K06129; EC 3.1.1.5]
CD36 (140324131): CD36 antigen [K06259]
PECAM1 (140332876): platelet endothelial cell adhesion molecule [K06471]
ITGAV (140344556): integrin alpha-V [K06487]
ITGB3 (140333145): integrin beta 3 [K06493]
BSG (140326295): basigin [K06535]
ITGB5 (140335339): integrin beta 5 [K06588]
ADAM10 (140324430): disintegrin and metalloproteinase domain-containing protein 10 [K06704; EC 3.4.24.81]
140327583: disintegrin and metalloproteinase domain-containing protein 10 [K06704; EC 3.4.24.81]
ADAM9 (140323046): disintegrin and metalloproteinase domain-containing protein 9 [K06834; EC 3.4.24.-]
140339409: disintegrin and metalloproteinase domain-containing protein 9 [K06834; EC 3.4.24.-]
PTPN11 (140333914): tyrosine-protein phosphatase non-receptor type 11 [K07293; EC 3.1.3.48]
140340568: tyrosine-protein phosphatase non-receptor type 11 [K07293; EC 3.1.3.48]
SLC2A1 (140341505): MFS transporter, SP family, solute carrier family 2 (facilitated glucose transporter), member 1 [K07299]
140342816: Ras-related protein Rab-14 [K07881]
RAB14 (140344626): Ras-related protein Rab-14 [K07881]
RAB5A (140331415): Ras-related protein Rab-5A [K07887]
RAB5B (140328755): Ras-related protein Rab-5B [K07888]
140335729: Ras-related protein Rab-5B [K07888]
RAB5C (140325920): Ras-related protein Rab-5C [K07889]
RAB7A (140337050): Ras-related protein Rab-7A [K07897; EC 3.6.5.2]
140344432: Ras-related protein Rab-7A [K07897; EC 3.6.5.2]
CALR (140322907): calreticulin [K08057]
140336191: calreticulin [K08057]
SLC16A1 (140340558): MFS transporter, MCT family, solute carrier family 16 (monocarboxylic acid transporters), member 1 [K08179]
HIF1A (140342422): hypoxia-inducible factor 1 alpha [K08268]
RXRA (140343520): retinoid X receptor alpha [K08524]
PPARG (140337310): peroxisome proliferator-activated receptor gamma [K08530]
NR1H2 (140341409): liver X receptor beta [K08535]
CPT1A (140337933): carnitine O-palmitoyltransferase 1, liver isoform [K08765; EC 2.3.1.21]
CPT1C (140340810): carnitine O-palmitoyltransferase 1, liver isoform [K08765; EC 2.3.1.21]
ARNT (140342590): aryl hydrocarbon receptor nuclear translocator [K09097]
PBX1 (140336688): pre-B-cell leukemia transcription factor 1 [K09355]
CEBPB (140332900): CCAAT/enhancer binding protein (C/EBP), beta [K10048]
PTGS2 (140336778): prostaglandin-endoperoxide synthase 2 [K11987; EC 1.14.99.1]
ELMO1 (140331296): engulfment and cell motility protein 1 [K12366]
140328962: serum/glucocorticoid-regulated kinase 1 [K13302; EC 2.7.11.1]
TGFB1 (140342967): (RefSeq) transforming growth factor beta-1 proprotein [K13375]
140339922: dedicator of cytokinesis protein 1 [K13708]
ATP8A2 (140323325): phospholipid-transporting ATPase [K14802; EC 7.6.2.1]
140327097: phospholipid-transporting ATPase [K14802; EC 7.6.2.1]
PLA2G6 (140337399): calcium-independent phospholipase A2 [K16343; EC 3.1.1.4]
THBS1 (140342599): (RefSeq) thrombospondin-1 [K16857]
MFGE8 (140324653): lactadherin [K17253]
NFATC2 (140332908): nuclear factor of activated T-cells, cytoplasmic 2 [K17332]
NFATC3 (140338688): nuclear factor of activated T-cells, cytoplasmic 3 [K17333]
NFATC4 (140333488): nuclear factor of activated T-cells, cytoplasmic 4 [K17334]
DNMT3A (140328018): DNA (cytosine-5)-methyltransferase 3 [K17398; EC 2.1.1.37]
140329435: DNA (cytosine-5)-methyltransferase 3 [K17398; EC 2.1.1.37]
STAB2 (140322444): (RefSeq) LOW QUALITY PROTEIN: stabilin-2 [K19013]
STAB1 (140337338): (RefSeq) stabilin-1 [K19020]
ANO5 (140338209): anoctamin-5 [K19480]
ANO3 (140337944): anoctamin-3 [K19498]
ANO4 (140323765): anoctamin-4 [K19499]
ANO6 (140323972): anoctamin-6 [K19500]
ANO7 (140341336): anoctamin-7 [K19501]
ANO9 (140337876): anoctamin-9 [K19503]
CPT1B (140324260): carnitine O-palmitoyltransferase 1, muscle isoform [K19523; EC 2.3.1.21]
TGFBRAP1 (140332298): vacuolar protein sorting-associated protein 3 [K20177]
VPS8 (140336058): vacuolar protein sorting-associated protein 8 [K20178]
VPS11 (140341513): vacuolar protein sorting-associated protein 11 [K20179]
VPS16 (140335853): vacuolar protein sorting-associated protein 16 [K20180]
VPS18 (140342712): vacuolar protein sorting-associated protein 18 [K20181]
VPS33A (140333864): vacuolar protein sorting-associated protein 33A [K20182]
VPS39 (140342384): Vam6/Vps39-like protein vacuolar protein sorting-associated protein 39 [K20183]
VPS41 (140331304): vacuolar protein sorting-associated protein 41 [K20184]
GULP1 (140335823): PTB domain-containing engulfment adapter protein 1 [K23285]
140328432: solute carrier family 66 (lysosomal lysine-arginine transporter), member 1 [K23678]
SLC66A1 (140341314): solute carrier family 66 (lysosomal lysine-arginine transporter), member 1 [K23678]
MEGF11 (140324579): multiple epidermal growth factor-like domains protein 10/11 [K24068]
MEGF10 (140333968): multiple epidermal growth factor-like domains protein 10/11 [K24068]
SCARF1 (140342937): scavenger receptor class F member 1 [K24318]
XKR9 (140330716): XK-related protein 9 [K26814]
ATP11B (140328504): phospholipid-transporting ATPase [K26934; EC 7.6.2.1]
ATP11A (140331262): phospholipid-transporting ATPase [K26934; EC 7.6.2.1]
ATP11C (140343949): phospholipid-transporting ATPase [K26934; EC 7.6.2.1]
CDC50A (140328732): cell cycle control protein 50 [K26935]
140335952: cell cycle control protein 50 [K26935]
140344460: cell cycle control protein 50 [K26935]
